A KEGG organism pathway
Organism: Lacrimispora sinapis (Prokaryotes > Bacteria > Clostridia > Lacrimispora)
Genes are placed on KEGG's reference pathway by orthology. The organism may not use every step.
Only part of this genome's gene assignments is listed here.

## Reaction sequence 1 (genes listed for only part of it)
Step 1: alpha-D-Glucose => alpha-D-Glucose 6-phosphate. ATP + alpha-D-Glucose <=> ADP + alpha-D-Glucose 6-phosphate (R01786, EC 2.7.1.2). Catalysed by glucokinase: VIG27_15870.
Step 2: alpha-D-Glucose 6-phosphate <=> D-Fructose 6-phosphate. Reaction R13199.
Step 3: D-Fructose 6-phosphate => D-Fructose 1,6-bisphosphate. ATP + D-Fructose 6-phosphate <=> ADP + D-Fructose 1,6-bisphosphate (R00756, EC 2.7.1.11). Catalysed by 6-phosphofructokinase 1: pfkA (VIG27_04915).
Step 4: D-Fructose 1,6-bisphosphate <=> Glycerone phosphate + D-Glyceraldehyde 3-phosphate (R01068, EC 4.1.2.13). Catalysed by fructose-bisphosphate aldolase, class II: fba (VIG27_02205).
Step 5: Glycerone phosphate <=> D-Glyceraldehyde 3-phosphate. D-Glyceraldehyde 3-phosphate <=> Glycerone phosphate (R01015, EC 5.3.1.1). Catalysed by triosephosphate isomerase (TIM): tpiA (VIG27_13365).
Step 6: D-Glyceraldehyde 3-phosphate <=> 3-Phospho-D-glyceroyl phosphate. D-Glyceraldehyde 3-phosphate + Orthophosphate + NAD+ <=> 3-Phospho-D-glyceroyl phosphate + NADH + H+ (R01061, EC 1.2.1.12). Catalysed by glyceraldehyde 3-phosphate dehydrogenase (phosphorylating): gap (VIG27_13375).
Step 7: 3-Phospho-D-glyceroyl phosphate <=> 3-Phospho-D-glycerate. Reaction R01512.
Step 8: 3-Phospho-D-glycerate <=> 2-Phospho-D-glycerate. 2-Phospho-D-glycerate <=> 3-Phospho-D-glycerate (R01518, EC 5.4.2.12). Catalysed by 2,3-bisphosphoglycerate-independent phosphoglycerate mutase: gpmI (VIG27_13360).
Step 9: 2-Phospho-D-glycerate <=> Phosphoenolpyruvate. Reaction R00658.
Step 10: Phosphoenolpyruvate => Pyruvate. ATP + Pyruvate <=> ADP + Phosphoenolpyruvate (R00200, EC 2.7.1.40). Catalysed by pyruvate kinase: pyk (VIG27_14155).

## Further reactions
Pyruvate <=> Acetyl-CoA. 2 Reduced ferredoxin + Acetyl-CoA + CO2 + 2 H+ <=> 2 Oxidized ferredoxin + Pyruvate + CoA (R01196, EC 1.2.7.1). Catalysed by pyruvate-ferredoxin/flavodoxin oxidoreductase: nifJ (VIG27_07315).
alpha-D-Glucose <=> beta-D-Glucose (R01602, EC 5.1.3.3). Catalysed by aldose 1-epimerase: VIG27_08105.
beta-D-Glucose => beta-D-Glucose 6-phosphate. ATP + beta-D-Glucose <=> ADP + beta-D-Glucose 6-phosphate (R01600, EC 2.7.1.2). Catalysed by glucokinase: VIG27_15870.
Pyruvate <=> Phosphoenolpyruvate. ATP + Pyruvate + Orthophosphate <=> AMP + Phosphoenolpyruvate + Diphosphate (R00206, EC 2.7.9.1). Catalysed by pyruvate, orthophosphate dikinase: ppdK (VIG27_12970).
Acetaldehyde <=> Acetate. Acetaldehyde + NAD+ + H2O <=> Acetate + NADH + H+ (R00710, EC 1.2.1.3). Catalysed by aldehyde dehydrogenase (NAD+): VIG27_16470.
(S)-Lactate <=> Pyruvate. (S)-Lactate + NAD+ <=> Pyruvate + NADH + H+ (R00703, EC 1.1.1.27). Catalysed by L-lactate dehydrogenase: VIG27_05330.
Ethanol <=> Acetaldehyde. Ethanol + NAD+ <=> Acetaldehyde + NADH + H+ (R00754, EC 1.1.1.1). Catalysed by acetaldehyde dehydrogenase / alcohol dehydrogenase: adhE (VIG27_17505).
D-Glucose 1-phosphate <=> alpha-D-Glucose 6-phosphate (R00959, EC 5.4.2.2). Catalysed by phosphoglucomutase: VIG27_01845.
Salicin 6-phosphate => beta-D-Glucose 6-phosphate. Salicin 6-phosphate + H2O <=> Salicyl alcohol + beta-D-Glucose 6-phosphate (R05134, EC 3.2.1.86). Catalysed by 6-phospho-beta-glucosidase: VIG27_15190.
Arbutin 6-phosphate => beta-D-Glucose 6-phosphate. Arbutin 6-phosphate + H2O <=> Hydroquinone + beta-D-Glucose 6-phosphate (R05133, EC 3.2.1.86). Catalysed by 6-phospho-beta-glucosidase: VIG27_15190.

This pathway is Glycolysis / Gluconeogenesis - Lacrimispora sinapis.
KEGG pathway lsia00010
Class: Metabolism > Carbohydrate metabolism

## Modules complete in this genome
Glycolysis, core module involving three-carbon compounds (M00002)
Gluconeogenesis, oxaloacetate => fructose-6P (M00003)
Glycolysis (Embden-Meyerhof pathway), glucose => pyruvate (M00001)
Pyruvate oxidation, pyruvate => acetyl-CoA (M00307)
